Biosynthesis of various plant secondary metabolites - Candidatus Electrothrix communis
KEGG pathway ecom00999
Organism: Candidatus Electrothrix communis (Prokaryotes > Bacteria > Thermodesulfobacteriota > Electrothrix)
The steps and any description are KEGG's general ones. This genome's genes are matched to them by orthology.
Class: Metabolism > Biosynthesis of other secondary metabolites

Reactions:
L-Methionine => S-Adenosyl-L-methionine. Orthophosphate + Diphosphate + S-Adenosyl-L-methionine <=> ATP + L-Methionine + H2O (R00177, EC 2.5.1.6). Catalysed by S-adenosylmethionine synthetase: metK (QTN59_02960).
3-Dehydroshikimate => 3,5-Dehydroshikimate. 3-Dehydroshikimate + NADP+ <=> 3,5-Dehydroshikimate + NADPH + H+ (R12885, EC 1.1.1.25). Catalysed by shikimate dehydrogenase: QTN59_17540.
